A KEGG organism pathway
Organism: Sulfurospirillum barnesii (Prokaryotes > Bacteria > Campylobacterota > Sulfurospirillum)
Genes are placed on KEGG's reference pathway by orthology. The organism may not use every step.

[Reactions]
  4-Aminobutanoate <=> Succinate semialdehyde. 4-Aminobutanoate + 2-Oxoglutarate <=> Succinate semialdehyde + L-Glutamate (R01648, EC 2.6.1.19). Catalysed by 4-aminobutyrate aminotransferase / (S)-3-amino-2-methylpropionate transaminase / 5-aminovalerate transaminase: Sulba_1183.
  L-Glutamate <=> Ammonia + 2-Oxoglutarate. L-Glutamate + NADP+ + H2O <=> 2-Oxoglutarate + Ammonia + NADPH + H+ (R00248, EC 1.4.1.13, 1.4.1.4). Catalysed by glutamate dehydrogenase (NADP+): Sulba_2425; glutamate synthase (NADPH) large chain: Sulba_0585; glutamate synthase (NADPH) small chain: Sulba_0586, Sulba_1055, Sulba_1312.
  L-Glutamine + 2-Oxoglutarate => L-Glutamate. 2 L-Glutamate + NADP+ <=> L-Glutamine + 2-Oxoglutarate + NADPH + H+ (R00114, EC 1.4.1.13). Catalysed by glutamate synthase (NADPH) large chain: Sulba_0585; glutamate synthase (NADPH) small chain: Sulba_0586, Sulba_1055, Sulba_1312.
  L-Glutamate => L-Glutamine. ATP + L-Glutamate + Ammonia <=> ADP + Orthophosphate + L-Glutamine (R00253, EC 6.3.1.2). Catalysed by glutamine synthetase: Sulba_1728.
  L-Glutamine => Ammonia + L-Glutamate. L-Glutamine + H2O <=> L-Glutamate + Ammonia (R00256, EC 3.5.1.2, 6.3.5.5). Catalysed by carbamoyl-phosphate synthase large subunit: Sulba_0206; carbamoyl-phosphate synthase small subunit: Sulba_2037; phosphoribosylformylglycinamidine synthase subunit PurQ / glutaminase: Sulba_1466.
  L-Glutamine => Carbamoyl phosphate. 2 ATP + L-Glutamine + HCO3- + H2O <=> 2 ADP + Orthophosphate + L-Glutamate + Carbamoyl phosphate (R00575, EC 6.3.5.5). Catalysed by carbamoyl-phosphate synthase large subunit: Sulba_0206; carbamoyl-phosphate synthase small subunit: Sulba_2037.
  2-Oxoglutaramate => 2-Oxoglutarate. 2-Oxoglutaramate + H2O <=> 2-Oxoglutarate + Ammonia (R00269, EC 3.5.1.3). Catalysed by omega-amidase: Sulba_0066.
  L-Glutamine => D-Glucosamine 6-phosphate. L-Glutamine + D-Fructose 6-phosphate <=> L-Glutamate + D-Glucosamine 6-phosphate (R00768, EC 2.6.1.16). Catalysed by glutamine---fructose-6-phosphate transaminase (isomerizing): Sulba_1765.
  L-Glutamine => 5-Phosphoribosylamine. 5-Phosphoribosylamine + Diphosphate + L-Glutamate <=> L-Glutamine + 5-Phospho-alpha-D-ribose 1-diphosphate + H2O (R01072, EC 2.4.2.14). Catalysed by amidophosphoribosyltransferase: Sulba_0192.
  (S)-1-Pyrroline-5-carboxylate <=> L-Glutamate. (S)-1-Pyrroline-5-carboxylate + NAD+ + 2 H2O <=> L-Glutamate + NADH + H+ (R00707, EC 1.2.1.88). Catalysed by RHH-type transcriptional regulator, proline utilization regulon repressor / proline dehydrogenase / delta 1-pyrroline-5-carboxylate dehydrogenase: Sulba_0372.
  (S)-1-Pyrroline-5-carboxylate <=> L-Glutamate. (S)-1-Pyrroline-5-carboxylate + NADP+ + 2 H2O <=> L-Glutamate + NADPH + H+ (R00708, EC 1.2.1.88). Catalysed by RHH-type transcriptional regulator, proline utilization regulon repressor / proline dehydrogenase / delta 1-pyrroline-5-carboxylate dehydrogenase: Sulba_0372.
  2-Oxosuccinamate => Oxaloacetate. 2-Oxosuccinamate + H2O <=> Oxaloacetate + Ammonia (R00348, EC 3.5.1.3). Catalysed by omega-amidase: Sulba_0066.
  L-Aspartate <=> Oxaloacetate. L-Aspartate + 2-Oxoglutarate <=> Oxaloacetate + L-Glutamate (R00355, EC 2.6.1.1). Catalysed by aspartate aminotransferase: Sulba_1313.
  L-Aspartate => Oxaloacetate. L-Aspartate + H2O + Oxygen <=> Oxaloacetate + Ammonia + Hydrogen peroxide (R00357, EC 1.4.3.16). Catalysed by L-aspartate oxidase: Sulba_0647.
  L-Asparagine => L-Aspartate. L-Asparagine + H2O <=> L-Aspartate + Ammonia (R00485, EC 3.5.1.1). Catalysed by L-asparaginase: Sulba_2186.
  L-Aspartate => Fumarate. L-Aspartate <=> Fumarate + Ammonia (R00490, EC 4.3.1.1). Catalysed by aspartate ammonia-lyase: Sulba_2183, Sulba_2184.
  L-Aspartate <=> D-Aspartate (R00491, EC 5.1.1.13). Catalysed by aspartate racemase: Sulba_0071.
  L-Aspartate <=> L-Asparagine. ATP + L-Aspartate + L-Glutamine + H2O <=> AMP + Diphosphate + L-Asparagine + L-Glutamate (R00578, EC 6.3.5.4). Catalysed by asparagine synthase (glutamine-hydrolysing): Sulba_1872, Sulba_2450, Sulba_2462.
  L-Aspartate => N6-(1,2-Dicarboxyethyl)-AMP. GTP + IMP + L-Aspartate <=> GDP + Orthophosphate + N6-(1,2-Dicarboxyethyl)-AMP (R01135, EC 6.3.4.4). Catalysed by adenylosuccinate synthase: Sulba_2041.
  N6-(1,2-Dicarboxyethyl)-AMP => Fumarate. N6-(1,2-Dicarboxyethyl)-AMP <=> Fumarate + AMP (R01083, EC 4.3.2.2). Catalysed by adenylosuccinate lyase: Sulba_0073.
  L-Aspartate => N-Carbamoyl-L-aspartate. Carbamoyl phosphate + L-Aspartate <=> Orthophosphate + N-Carbamoyl-L-aspartate (R01397, EC 2.1.3.2). Catalysed by aspartate carbamoyltransferase catalytic subunit: Sulba_0352.
  L-Aspartate => N-(L-Arginino)succinate. ATP + L-Citrulline + L-Aspartate <=> AMP + Diphosphate + N-(L-Arginino)succinate (R01954, EC 6.3.4.5). Catalysed by argininosuccinate synthase: Sulba_1237.
  N-(L-Arginino)succinate => Fumarate. N-(L-Arginino)succinate <=> Fumarate + L-Arginine (R01086, EC 4.3.2.1). Catalysed by argininosuccinate lyase: Sulba_0662.

[Other genes on the map]
  Sulba_0486: L-asparaginase/GlutRNAGln amidotransferase subunit

The pathway described above: Alanine, aspartate and glutamate metabolism - Sulfurospirillum barnesii
KEGG pathway sba00250
Class: Metabolism > Amino acid metabolism
